Neomycin, kanamycin and gentamicin biosynthesis - Parabacteroides goldsteinii
KEGG pathway pgol00524
Organism: Parabacteroides goldsteinii (Prokaryotes > Bacteria > Bacteroidota > Parabacteroides)
Projected from a reference pathway through KEGG orthologs, so not all of it need apply to this organism.
Class: Metabolism > Biosynthesis of other secondary metabolites

Reactions
D-Glucose => D-Glucose 6-phosphate. ATP + D-Glucose <=> ADP + D-Glucose 6-phosphate (R00299, EC 2.7.1.1, 2.7.1.2). Catalysed by hexokinase: K6V26_24865; glucokinase: K6V26_03400, K6V26_12025, K6V26_17300.
